Cyanoamino acid metabolism in Leishmania mexicana (strain MHOM/GT/2001/U1103)
Subsystem of Path2Models BMID000000142784, a genome-scale metabolic model of Leishmania mexicana (strain MHOM/GT/2001/U1103). It holds 3 reactions and 7 genes.
The model assigns no subsystems; reactions are grouped by the KEGG pathway of their KEGG reaction, so a group may be only a fragment of its pathway. Arrows are two-way because the pipeline did not curate directions.

1. 5,10-Methylenetetrahydrofolate:glycine hydroxymethyltransferase (MNXR2619_i), EC 2.1.2.1
   (6R)-5,10-methylenetetrahydrofolate + H2O + glycine <-> L-serine + (6S)-5,6,7,8-tetrahydrofolate  (intracellular)
   Genes: LMXM_14_1320 or LMXM_28_2370 or LMXM_36_3800 or LMXM_36_3810
   KEGG R00945

2. L-aspartate:ammonia ligase (AMP-forming) (MNXR844_i), EC 6.3.1.1, 6.3.5.4
   H(+) + diphosphate(3-) + AMP + L-asparagine zwitterion <-> NH4(+) + ATP + L-aspartate(1-)  (intracellular)
   Genes: LMXM_26_0830 or LMXM_15_0390 or LMXM_36_4430
   KEGG R00483

3. L-Asparagine amidohydrolase (MNXR842_i), EC 3.5.1.1, 3.5.1.38, 3.5.5.4
   NH4(+) + L-aspartate(1-) <-> L-asparagine zwitterion + H2O  (intracellular)
   Genes: LMXM_15_0390 or LMXM_36_4430 or LMXM_26_0830
   KEGG R00485

Genes: LMXM_26_0830, LMXM_15_0390, LMXM_36_4430, LMXM_14_1320, LMXM_28_2370, LMXM_36_3800, LMXM_36_3810